Path2Models BMID000000141820: Sesquiterpenoid and triterpenoid biosynthesis
Organism: Azospirillum sp. (strain B510)
4 reactions and 1 gene.
The model assigns no subsystems; reactions are grouped by the KEGG pathway of their KEGG reaction, so a group may be only a fragment of its pathway. Arrows are two-way because the pipeline did not curate directions.

1. 2-trans,6-trans-farnesol:NADP+ 1-oxidoreductase, EC 1.1.1.216
   H(+) + (2E,6E)-farnesal + NADPH ⇌ (2E,6E)-farnesol + NADP(+)  (intracellular)
   KEGG R03264

2. squalene,NADPH:oxygen oxidoreductase (2,3-epoxidizing), EC 1.14.13.132, 1.14.99.7
   H(+) + squalene + dioxygen + NADPH ⇌ (S)-2,3-epoxysqualene + H2O + NADP(+)  (intracellular)
   KEGG R02874

3. presqualene-diphosphate diphosphate-lyase (reducing, squalene-forming), EC 1.3.1.-, 1.3.1.96, 2.5.1.21
   H(+) + presqualene diphosphate + NADPH ⇌ diphosphate(3-) + squalene + NADP(+)  (intracellular)
   Genes: MetaCyc_GBYD_1484_MONOMER
   KEGG R02872

4. farnesyl-diphosphate:farnesyl-diphosphate farnesyltransferase, EC 2.5.1.-, 2.5.1.103, 2.5.1.21, 2.5.1.96
   2 Farnesyl diphosphate ⇌ diphosphate(3-) + presqualene diphosphate  (intracellular)
   Genes: MetaCyc_GBYD_1484_MONOMER
   KEGG R00702